Organism: Prauserella sediminis. Proteins placed by automatic annotation (unreviewed entries).

Sub-pathway: UDP-N-acetyl-alpha-D-glucosamine from N-acetyl-alpha-D-glucosamine 1-phosphate
Step 1 of 1: UDP-N-acetylglucosamine diphosphorylase (EC 2.7.7.23); glucosamine-1-phosphate N-acetyltransferase (EC 2.3.1.157). Genes: glmU (FB384_002586, A0A839XI98)
  N-acetyl-alpha-D-glucosamine 1-phosphate + UTP + H(+) = UDP-N-acetyl-alpha-D-glucosamine + diphosphate [RHEA:13509]
  alpha-D-glucosamine 1-phosphate + acetyl-CoA = N-acetyl-alpha-D-glucosamine 1-phosphate + CoA + H(+) [RHEA:13725]

Pathway: UDP-N-acetyl-alpha-D-glucosamine biosynthesis (nucleotide-sugar biosynthesis) in Prauserella sediminis.
